Organism: Miscanthus sinensis
Source: MapMan bin assignment (PLAZA 5.0)

Genes assigned to this bin (1):
- Misin02G084300

MapMan bin: Cell cycle organisation > organelle division > mitochondrion and peroxisome division > PEX11-repression factor (FHA3)
Identifier: 13.6.2.6
Parent bin: Cell cycle organisation > organelle division > mitochondrion and peroxisome division
